Pentose phosphate pathway in Cellulophaga tyrosinoxydans DSM 21164
Subsystem of EMBL GEMs Cellulophaga tyrosinoxydans DSM 21164, a genome-scale metabolic model of Cellulophaga tyrosinoxydans DSM 21164. It holds 12 reactions and 12 genes.
The model file names no subsystems; reactions are grouped by the subsystem or pathway that their identifiers have in BiGG, VMH, KEGG or MetaCyc, so a group may be only a fragment of its pathway.

reaction | equation | compartment | EC | gene rule | PMID
EDA: 2-dehydro-3-deoxy-phosphogluconate aldolase | 2-Dehydro-3-deoxy-D-gluconate 6-phosphate -> Glyceraldehyde 3-phosphate + Pyruvate | cytosol | 4.1.2.55 | WP_084061126.1 | -
TALA: Transaldolase | Glyceraldehyde 3-phosphate + Sedoheptulose 7-phosphate <-> D-Erythrose 4-phosphate + D-Fructose 6-phosphate | cytosol | 2.2.1.2 | WP_084060772.1 | -
FBA3: Sedoheptulose 1,7-bisphosphate D-glyceraldehyde-3-phosphate-lyase | Sedoheptulose 1,7-bisphosphate <-> Dihydroxyacetone phosphate + D-Erythrose 4-phosphate | cytosol | 4.1.2.13 | WP_084059390.1 | -
TKT2: Transketolase | D-Erythrose 4-phosphate + D-Xylulose 5-phosphate <-> D-Fructose 6-phosphate + Glyceraldehyde 3-phosphate | cytosol | 2.2.1.1 | WP_084061951.1 | -
TKT1: Transketolase | Alpha-D-Ribose 5-phosphate + D-Xylulose 5-phosphate <-> Glyceraldehyde 3-phosphate + Sedoheptulose 7-phosphate | cytosol | 2.2.1.1 | WP_084061951.1 | -
PFK_3: Phosphofructokinase (s7p) | ATP + Sedoheptulose 7-phosphate -> ADP + H+ + Sedoheptulose 1,7-bisphosphate | cytosol | 2.7.1.11 | WP_084061114.1 | -
G6PBDH: Beta-D-Glucose-6-phosphate NADP+ 1-oxoreductase | NADP+ + Beta D glucose 6 phosphate -> 6-phospho-D-glucono-1,5-lactone + H+ + NADPH | cytosol | 1.1.1.49 | WP_084063034.1 | -
G6PDH2r: Glucose 6-phosphate dehydrogenase | D-Glucose 6-phosphate + NADP+ <-> 6-phospho-D-glucono-1,5-lactone + H+ + NADPH | cytosol | 1.1.1.49 | WP_084063034.1 | -
PGL: 6-phosphogluconolactonase | 6-phospho-D-glucono-1,5-lactone + H2O -> 6-Phospho-D-gluconate + H+ | cytosol | 3.1.1.31 | WP_084062482.1 or WP_084063033.1 or WP_084063161.1 | -
GND: Phosphogluconate dehydrogenase | 6-Phospho-D-gluconate + NADP+ -> CO2 + NADPH + D-Ribulose 5-phosphate | cytosol | 1.1.1.44 | WP_084063035.1 | -
RPE: Ribulose 5-phosphate 3-epimerase | D-Ribulose 5-phosphate <-> D-Xylulose 5-phosphate | cytosol | 5.1.3.1 | WP_084059396.1 | -
RPI: Ribose-5-phosphate isomerase | Alpha-D-Ribose 5-phosphate <-> D-Ribulose 5-phosphate | cytosol | 5.3.1.6 | WP_084060151.1 | -

Genes: WP_084061126.1, WP_084059390.1, WP_084063034.1, WP_084063035.1, WP_084061114.1, WP_084062482.1, WP_084063033.1, WP_084063161.1, WP_084059396.1, WP_084060151.1, WP_084060772.1, WP_084061951.1